# Mcfd2
Organism: Rattus norvegicus (translated from human by orthology)
Identifier: A0A0G2JWG5

Regulation collected from pathway and interaction resources:
Lman1 acts on Mcfd2 [BioGRID, CellTalkDB, DIP, HINT, HPRD, IntAct, Lit-BM-17, SPIKE; PMID 12717434, 20138881, 20142513, 16304051, 17971482, 19787799, 24498414, 32356523, 33961781, 35271311, 38493152]
A0A0G2JSI8 regulates transcription of Mcfd2 [HTRIdb; PMID 20610535]